Pentose phosphate pathway in Streptococcus mutans GS-5

Genome GCF_000271865.1 (Bacilli); 6 of 8 orthologous groups present.

- Pgl, 6-phosphogluconolactonase (COG0363; EC 3.1.1.31): SMUGS5_RS02880 (WP_002261905.1, 233 aa)
- Rpe, Ribulose-5-phosphate 3-epimerase (COG0036; EC 5.1.3.1): SMUGS5_RS01545 (WP_002264901.1, 219 aa)
- RpiA, Ribose 5-phosphate isomerase A (COG0120; EC 5.3.1.6): SMUGS5_RS05540 (WP_002268290.1, 225 aa)
- RpiB, Ribose 5-phosphate isomerase B (COG0698; EC 5.3.1.6): SMUGS5_RS06690 (WP_002262464.1, 171 aa), SMUGS5_RS06695 (WP_002262463.1, 142 aa), SMUGS5_RS09695 (WP_002262444.1, 210 aa)
- TktA, Transketolase (COG0021; EC 2.2.1.1): SMUGS5_RS01255 (WP_014834814.1, 658 aa)
- TalB, Transaldolase (COG0176; EC 2.2.1.2): SMUGS5_RS02230 (WP_014834866.1, 222 aa)
Not found in this genome: Zwf (COG0364), Gnd (COG0362)
